One subsystem of AGORA2 Escherichia coli MS 79 10, a genome-scale metabolic model of Escherichia coli MS 79 10, version 2.01: 9 reactions and 14 genes.

- D-Glutamate ⇌ L-glutamate in the cytosol. glutamate racemase (EC 5.1.1.3), encoded by HMPREF9349_RS07115. MetaNetX MNXR31606.
- 4-Aminobutanoate + 2-Oxoglutarate ⇌ L-glutamate + Succinic semialdehyde in the cytosol. 4-aminobutyrate transaminase (EC 2.6.1.19), encoded by HMPREF9349_RS06085 or HMPREF9349_RS11865. MetaNetX MNXR30569.
- ATP + L-glutamate + Ammonium → ADP + L-glutamine + H+ + phosphate in the cytosol. Glutamine Synthetase (EC 6.3.1.2), encoded by HMPREF9349_RS10760. Rhea 16172; KEGG R00253; MetaNetX MNXR100024.
- L-glutamine + H2O → L-glutamate + Ammonium in the cytosol. glutaminase (EC 1.4.1.13, 1.4.7.1, 3.5.1.2, 3.5.1.38, 4.3.3.6, 6.3.4.2, 6.3.5.2, 6.3.5.4, 6.3.5.5), encoded by HMPREF9349_RS06355 or HMPREF9349_RS09385. Rhea 15892; KEGG R00256; MetaNetX MNXR100030.
- L-glutamate + H+ → 4-Aminobutanoate + CO2 in the cytosol. Glutamate Decarboxylase (EC 4.1.1.15), encoded by HMPREF9349_RS24910 or HMPREF9349_RS16985 or HMPREF9349_RS09965. Rhea 17788; KEGG R00261; MetaNetX MNXR95942.
- L-glutamate + H2O + NADP+ ⇌ 2-Oxoglutarate + H+ + NADPH + Ammonium in the cytosol. glutamate dehydrogenase (NADP) (EC 1.4.1.4), encoded by HMPREF9349_RS20480. MetaNetX MNXR82980.
- 2 L-glutamate + NADP+ ⇌ 2-Oxoglutarate + L-glutamine + H+ + NADPH in the cytosol. L-Glutamate:NADP+ oxidoreductase (transaminating) (EC 1.4.1.13), encoded by HMPREF9349_RS09955 and (HMPREF9349_RS07610 or HMPREF9349_RS09950). MetaNetX MNXR31609.
- 1-Pyrroline-5-carboxylate + 2 H2O + NAD+ → L-glutamate + H+ + NADH in the cytosol. 1-pyrroline-5-carboxylate dehydrogenase (EC 1.5.1.12), encoded by HMPREF9349_RS05020. MetaNetX MNXR69619.
- L-Glutamate 5-semialdehyde + H2O + NAD+ → L-glutamate + 2 H+ + NADH in the cytosol. 1-pyrroline-5-carboxylate dehydrogenase (EC 1.5.1.12), encoded by HMPREF9349_RS05020. MetaNetX MNXR32297.

Subsystem: Glutamate metabolism